MapMan bin: Cell cycle organisation > mitosis and meiosis > sister chromatid separation > cohesin loading
Species: Petunia axillaris
Database: MapMan bin assignment (PLAZA 5.0)
Identifier: 13.3.4.2
Parent bin: Cell cycle organisation > mitosis and meiosis > sister chromatid separation
Child terms with annotated genes: Cell cycle organisation > mitosis and meiosis > sister chromatid separation > cohesin loading > SCC2-SCC4 adherin complex (2); Cell cycle organisation > mitosis and meiosis > sister chromatid separation > cohesin loading > adherin-recruiting kinase (CDC7) (1)

Cell cycle organisation > mitosis and meiosis > sister chromatid separation > cohesin loading > SCC2-SCC4 adherin complex (2):
Peaxi162Scf00451g00326, Peaxi162Scf00293g00816

Cell cycle organisation > mitosis and meiosis > sister chromatid separation > cohesin loading > adherin-recruiting kinase (CDC7) (1):
Peaxi162Scf00446g00213
